Organism: Pontibaca methylaminivorans. Proteins placed by automatic annotation (unreviewed entries).

Sub-pathway: L-leucine from 3-methyl-2-oxobutanoate
Step 1 of 4: 2-isopropylmalate synthase (EC 2.3.3.13). Genes: leuA (SAMN05421849_1819, A0A1R3WX21)
  3-methyl-2-oxobutanoate + acetyl-CoA + H2O = (2S)-2-isopropylmalate + CoA + H(+) [RHEA:21524]
Step 2 of 4: 3-isopropylmalate dehydratase (EC 4.2.1.33). Genes: leuC (SAMN05421849_0893, A0A1R3WJM1), leuD (SAMN05421849_0895, A0A1R3WL02)
  (2R,3S)-3-isopropylmalate = (2S)-2-isopropylmalate [RHEA:32287]
Step 3 of 4: 3-isopropylmalate dehydrogenase (EC 1.1.1.85). Genes: leuB (SAMN05421849_0897, A0A1R3WJP1)
  (2R,3S)-3-isopropylmalate + NAD(+) = 4-methyl-2-oxopentanoate + CO2 + NADH [RHEA:32271]
Step 4 of 4: branched-chain-amino-acid transaminase (EC 2.6.1.42). Genes: ilvE (SAMN05421849_0621, A0A1R3WGD3)
  L-valine + 2-oxoglutarate = 3-methyl-2-oxobutanoate + L-glutamate [RHEA:24813]
  L-leucine + 2-oxoglutarate = 4-methyl-2-oxopentanoate + L-glutamate [RHEA:18321]
  L-isoleucine + 2-oxoglutarate = (S)-3-methyl-2-oxopentanoate + L-glutamate [RHEA:24801]

Pathway: L-leucine biosynthesis (amino-acid biosynthesis) in Pontibaca methylaminivorans.
